MapMan bin: Carbohydrate metabolism > gluconeogenesis > cytosolic fructose-1,6-bisphosphatase
Species: Oryza alta
Database: MapMan bin assignment (PLAZA 5.0)
Identifier: 3.10.3
Parent bin: Carbohydrate metabolism > gluconeogenesis

Genes assigned to this bin (4):
GWHGAZTO058449, GWHGAZTO035051, GWHGAZTO083960, GWHGAZTO006137
